DNA replication in Acinetobacter higginsii

Class: Genetic information processing. Proteins placed by automatic annotation (unreviewed entries).

Member: ribonucleoside-diphosphate reductase (EC 1.17.4.1). Genes: F902_03729 (N9RAU2)
  a 2'-deoxyribonucleoside 5'-diphosphate + [thioredoxin]-disulfide + H2O = a ribonucleoside 5'-diphosphate + [thioredoxin]-dithiol [RHEA:23252]
Other members. Genes: F902_03731 (N9T2C1)
